Organism: Moraxella bovoculi 237. Proteins placed by automatic annotation (unreviewed entries).

Sub-pathway: acetoacetate and fumarate from L-phenylalanine
Step 1 of 6: phenylalanine 4-monooxygenase (EC 1.14.16.1). Genes: phhA (MBO_09518, A0A066UJM9)
  (6R)-L-erythro-5,6,7,8-tetrahydrobiopterin + L-phenylalanine + O2 = (4aS,6R)-4a-hydroxy-L-erythro-5,6,7,8-tetrahydrobiopterin + L-tyrosine [RHEA:20273]

Pathway: L-phenylalanine degradation (amino-acid degradation) in Moraxella bovoculi 237.
